Organism: Brassica napus
Source: MapMan bin assignment (PLAZA 5.0)

Subunit 1 (4):
A01p02890, A08p21640, C01p03210, C03p80930

Subunit 2 (6):
A01p13030, A03p52880, A08p15430, C01p15700, C03p83690, C04p01740

MapMan bin: RNA biosynthesis > DNA-dependent RNA polymerase (Pol) complexes > Pol II catalytic components
Identifier: 15.1.2
Parent bin: RNA biosynthesis > DNA-dependent RNA polymerase (Pol) complexes
Child terms with annotated genes: RNA biosynthesis > DNA-dependent RNA polymerase (Pol) complexes > Pol II catalytic components > subunit 1 (4); RNA biosynthesis > DNA-dependent RNA polymerase (Pol) complexes > Pol II catalytic components > subunit 2 (6)
